Glutathione metabolism in Sandaracinobacteroides saxicola

Class: Sulfur metabolism. Proteins placed by automatic annotation (unreviewed entries).

Member: glutathione gamma-glutamate hydrolase (EC 3.4.19.13); gamma-glutamyltransferase (EC 2.3.2.2). Genes: ggt (H3309_10695, A0A7G5IER9), ggt (H3309_00230, A0A7G5IHY8)
  glutathione + H2O = L-cysteinylglycine + L-glutamate [RHEA:28807]
  an S-substituted glutathione + H2O = an S-substituted L-cysteinylglycine + L-glutamate [RHEA:59468]
  an N-terminal (5-L-glutamyl)-[peptide] + an alpha-amino acid = 5-L-glutamyl amino acid + an N-terminal L-alpha-aminoacyl-[peptide] [RHEA:23904]
